Photosystem I in Anthocerotibacter panamensis C109

Genome GCF_018389385.1 (Cyanobacteriota); 12 of 17 orthologous groups present.

- PsaA, Photosystem I reaction center subunit A1, PsaA (COG5701): IL331_RS09680 (WP_218082902.1, 785 aa)
- PsaB, Photosystem I reaction center subunit A2, PsaB (COG5702): IL331_RS09675 (WP_218082901.1, 749 aa)
- PsaC, Photosystem I reaction center iron-sulfur center subunit VII, PsaC (COG5703): IL331_RS19665 (WP_218081053.1, 81 aa)
- PsaD, Photosystem I reaction center subunit II, PsaD (COG5704): IL331_RS06515 (WP_218082305.1, 143 aa)
- PsaE, Photosystem I reaction center subunit IV, PsaE (COG5705): IL331_RS13045 (WP_218079820.1, 64 aa)
- PsaF, Photosystem I reaction center subunit III, PsaF (COG5706): IL331_RS14290 (WP_218080054.1, 164 aa)
- PsaL, Photosystem I reaction center subunit XI, PsaL (COG5710): IL331_RS14315 (WP_245395472.1, 153 aa)
- Ycf4, Photosystem I assembly protein Ycf4 (COG5712): IL331_RS07295 (WP_218082451.1, 190 aa)
- Ycf3, Photosystem I assembly protein Ycf3, contains TPR repeats (COG5713): IL331_RS04245 (WP_218081888.1, 182 aa), IL331_RS09005 (WP_218082772.1, 277 aa), IL331_RS12595 (WP_218079738.1, 173 aa), IL331_RS15385 (WP_218080256.1, 727 aa), IL331_RS18980 (WP_218080920.1, 451 aa)
- Ycf37, Photosystem I assembly protein Ycf37, contains TPR repeats (COG5714): IL331_RS00475 (WP_218081196.1, 172 aa), IL331_RS15200 (WP_218080224.1, 353 aa)
- Ycf33, Photosystem I auxiliary component Ycf33, involved in cyclic electron transport (COG5715): IL331_RS08070 (WP_218082596.1, 65 aa)
- LHCA5, Photosystem I light harvesting complex protein, LHCA5/LHCA6/HLI5/Ycf17 family (COG5743): IL331_RS00575 (WP_218081215.1, 67 aa), IL331_RS00580 (WP_218081216.1, 83 aa), IL331_RS01165 (WP_218081324.1, 51 aa)
Not found in this genome: PsaI (COG5707), PsaJ (COG5708), PsaK (COG5709), PsaM (COG5711), PsaX (COG5745)
